Organism: Halopseudomonas pachastrellae. Proteins placed by automatic annotation (unreviewed entries).

Sub-pathway: sulfite from sulfate
Step 1 of 3: sulfate adenylyltransferase (EC 2.7.7.4). Genes: cysD (BXT89_17135, A0A1S8DD98), cysN (BXT89_17125, A0A1S8DDJ8)
  sulfate + ATP + H(+) = adenosine 5'-phosphosulfate + diphosphate [RHEA:18133]

Pathway: hydrogen sulfide biosynthesis (sulfur metabolism) in Halopseudomonas pachastrellae.
